# Protein homeostasis > ubiquitin-proteasome system > N-degron pathways > Arg/N-degron pathway > N-terminal modification > Nt-glutamine amidase (NTAQ)

Organism: Oryza sativa ssp. indica
Source: MapMan bin assignment (PLAZA 5.0)

Genes assigned to this bin (1):
- OsR498G0510758400.01

Identifier: 19.2.1.2.1.3
Parent bin: Protein homeostasis > ubiquitin-proteasome system > N-degron pathways > Arg/N-degron pathway > N-terminal modification
